L-citrulline biosynthesis

Organism: Zea mays M37W
Source: MaizeGDB_E2P2_M37W E2P2 pathway table (computationally predicted pathway/genome database)

Identifier: CITRULBIO-PWY
Pathway class: L-citrulline Biosynthesis
Linked pathways: L-proline -> L-proline biosynthesis I; L-glutamine -> L-glutamine biosynthesis I
Evidence in the reference record: computational

Summary (from the reference record of this pathway):
General Information: L-citrulline is a non-standard amino acid that is not normally incorporated into proteins during protein synthesis. The name citrulline was coined in 1930 from Citrullus lanatus var lanatus, the Latin name of the watermelon, from which it was first isolated. Citrulline might be an import metabolite involved in the shuttling of nitrogen between the mitochondrion and chloroplast. The existence of an ornithine-citrulline shuttle has been speculated. This shuttle would allow the safe transport of the toxic metabolite ammonia in the form of amino acids. The ornithine-citrulline shuttle also provides a means for the transport of carbon dioxide from mitochondria to plastids [PMID 16143558]. L-ornithine is an important precursor in the biosynthesis of polyamines. Note on the pathway's relevance in Arabidopsis: To the best of our knowledge, the pathway presented here has not been confirmed although all the steps of which it is composed have enzymes associated to them (experimentally demonstrated or not). For this reason, we have kept this pathway in the database until further evidence proves or disprove its existence. In plants, the conversion of L-glutamate to L-glutamate-5-semialdehyde is catalyzed by a bifunctional enzyme, δ1-pyrroline-5-carboxylate synthetase, that has both γ-glutamyl kinase and γ-glutamyl phosphate reductase activities [PMID 9223347].

Reaction steps:
1. L-glutamine + H2O => L-glutamate + ammonia + H+ (EC 3.5.1.38, 3.5.1.2; GLUTAMIN-RXN)
   no enzyme is linked to this step in the database
2. L-glutamate + ATP => γ-L-glutamyl 5-phosphate + ADP (EC 2.7.2.11; GLUTKIN-RXN)
   enzyme: glutamate 5-kinase, encoded by Zm00032ab141270, Zm00032ab141990, Zm00032ab266220, Zm00032ab302170, Zm00032ab363420, Zm00032ab383630
3. γ-L-glutamyl 5-phosphate + NADPH + H+ => L-glutamate 5-semialdehyde + phosphate + NADP+ (EC 1.2.1.41; GLUTSEMIALDEHYDROG-RXN)
   enzyme: glutamate-5-semialdehyde dehydrogenase, encoded by Zm00032ab141270, Zm00032ab141990, Zm00032ab266220, Zm00032ab302170, Zm00032ab363420, Zm00032ab383630
4. an electron-transfer quinone + L-proline [in] => an electron-transfer quinol + H+ [in] + (S)-1-pyrroline-5-carboxylate [in] (EC 1.5.5.2; RXN-14903; location: inner membrane (sensu Gram-negative Bacteria))
   enzyme: proline dehydrogenase, encoded by Zm00032ab023610, Zm00032ab408390
5. H+ + H2O + (S)-1-pyrroline-5-carboxylate <=> L-glutamate 5-semialdehyde (SPONTPRO-RXN; spontaneous)
6. L-glutamate + L-glutamate 5-semialdehyde => L-ornithine + 2-oxoglutarate (EC 2.6.1.13; ORNITHINE-GLU-AMINOTRANSFERASE-RXN)
   enzyme: ornithine aminotransferase, encoded by Zm00032ab052810
   follows step 3
7. H2O + L-arginine => urea + L-ornithine (EC 3.5.3.1; ARGINASE-RXN)
   enzyme: arginase, encoded by Zm00032ab437710
8. L-ornithine + carbamoyl phosphate <=> H+ + L-citrulline + phosphate (EC 2.1.3.3; ORNCARBAMTRANSFER-RXN)
   enzyme: ornithine carbamoyltransferase, encoded by Zm00032ab117670, Zm00032ab117680, Zm00032ab129590, Zm00032ab194700, Zm00032ab224080, Zm00032ab260540, Zm00032ab314910, Zm00032ab314930, Zm00032ab377430, Zm00032ab377450, Zm00032ab420440
   follows step 6

Genes (21): Zm00032ab141270, Zm00032ab141990, Zm00032ab266220, Zm00032ab302170, Zm00032ab363420, Zm00032ab383630, Zm00032ab023610, Zm00032ab408390, Zm00032ab052810, Zm00032ab437710, Zm00032ab117670, Zm00032ab117680, Zm00032ab129590, Zm00032ab194700, Zm00032ab224080, Zm00032ab260540, Zm00032ab314910, Zm00032ab314930, Zm00032ab377430, Zm00032ab377450, Zm00032ab420440
